Organism: Terribacillus goriensis MP602, genome GCF_000725365.1 (Bacilli); 4 of 8 orthologous groups of one pathway present.

- dxs, Deoxyxylulose-5-phosphate synthase (COG1154; EC 2.2.1.7): GZ22_RS08590 (WP_038561177.1, 631 aa)
  D-glyceraldehyde 3-phosphate + pyruvate + H(+) = 1-deoxy-D-xylulose 5-phosphate + CO2
- pdxA, 4-hydroxy-L-threonine phosphate dehydrogenase PdxA (COG1995; EC 1.1.1.262): GZ22_RS12280 (WP_038562955.1, 336 aa), GZ22_RS16195 (WP_038564712.1, 337 aa)
  4-(phosphooxy)-L-threonine + NAD(+) = 3-amino-2-oxopropyl phosphate + CO2 + NADH
- SNZ1, Pyridoxal 5'-phosphate synthase subunit PdxS (COG0214; EC 4.3.3.6): GZ22_RS04085 (WP_038558979.1, 294 aa)
  aldehydo-D-ribose 5-phosphate + D-glyceraldehyde 3-phosphate + L-glutamine = pyridoxal 5'-phosphate + L-glutamate + phosphate + 3 H2O + H(+)
- SNZ2, Pyridoxal 5'-phosphate synthase subunit PdxT (glutamine amidotransferase) (COG0311; EC 4.3.3.6): GZ22_RS04090 (WP_038558981.1, 191 aa)
  aldehydo-D-ribose 5-phosphate + D-glyceraldehyde 3-phosphate + L-glutamine = pyridoxal 5'-phosphate + L-glutamate + phosphate + 3 H2O + H(+)
Not found in this genome: PdxB (COG1052), pdxJ (COG0854), pdxK (COG2240), pdxH (COG0259)

Pathway or system: Pyridoxal phosphate biosynthesis.
